Clusters of the STRING functional association network
Organism: Arachis hypogaea

Homeobox KN domain, and Homeobox associated leucin zipper: A0A444WSL3, A0A444WUH4, Ahy_B10g104517, Ahy_B10g105463, Ahy_B10g105861, Ahy_B09g096327, Ahy_B08g090953, Ahy_B08g094050, Ahy_B07g088291, Ahy_B06g080139, Ahy_B06g085633, Ahy_B06g085870, Ahy_B06g085841, Ahy_B06g085871, Ahy_B05g077806, Ahy_B05g078929, Ahy_B05g079750, Ahy_B04g069508, Ahy_A04g019941, Ahy_B04g073282, Ahy_B03g062596, Ahy_B03g062796, Ahy_B03g064202, Ahy_B03g067241, Ahy_B02g060845, Ahy_B01g053211, Ahy_B01g055005, Ahy_B01g056070, Ahy_A10g047399, Ahy_A10g048372, Ahy_A09g044875, Ahy_A08g037552, Ahy_A08g038780, Ahy_A08g038781, Ahy_A08g039552, Ahy_A07g033191, Ahy_A07g033190, Ahy_A07g034510, Ahy_A07g034511, Ahy_A07g036033, Ahy_A06g026622, Ahy_A06g028330, Ahy_A06g030714, Ahy_A06g030780, Ahy_A05g024646, Ahy_A05g025216, Ahy_A04g017668, Ahy_A04g017746, Ahy_A04g021171, Ahy_A03g010926, Ahy_A03g011129, Ahy_A03g012662, Ahy_A03g014140, Ahy_A03g015795, Ahy_A03g016913, Ahy_A02g006653, Ahy_A02g007044, Ahy_A01g000754, Ahy_A01g003301
Homeobox KN domain, and Homeobox associated leucin zipper: A0A444WSL3, A0A444WUH4, Ahy_B10g104517, Ahy_B10g105463, Ahy_B10g105861, Ahy_B09g096327, Ahy_B08g090953, Ahy_B08g094050, Ahy_B07g088291, Ahy_B06g080139, Ahy_B06g085633, Ahy_B06g085870, Ahy_B06g085841, Ahy_B05g077806, Ahy_B05g078929, Ahy_B05g079750, Ahy_B04g069508, Ahy_B03g062596, Ahy_B03g062796, Ahy_B03g064202, Ahy_B03g067241, Ahy_B02g060845, Ahy_B01g053211, Ahy_B01g055005, Ahy_B01g056070, Ahy_A10g047399, Ahy_A10g048372, Ahy_A09g044875, Ahy_A08g037552, Ahy_A08g038780, Ahy_A08g038781, Ahy_A08g039552, Ahy_A07g033191, Ahy_A07g033190, Ahy_A07g034510, Ahy_A07g034511, Ahy_A07g036033, Ahy_A06g026622, Ahy_A06g028330, Ahy_A06g030714, Ahy_A06g030780, Ahy_A05g024646, Ahy_A05g025216, Ahy_A04g021171, Ahy_A03g010926, Ahy_A03g011129, Ahy_A03g012662, Ahy_A03g014140, Ahy_A03g015795, Ahy_A03g016913, Ahy_A02g006653, Ahy_A02g007044, Ahy_A01g000754, Ahy_A01g003301
Homeobox KN domain, and Homeobox associated leucin zipper: A0A444WSL3, A0A444WUH4, Ahy_B10g104517, Ahy_B10g105861, Ahy_B09g096327, Ahy_B08g090953, Ahy_B08g094050, Ahy_B07g088291, Ahy_B06g080139, Ahy_B06g085633, Ahy_B06g085870, Ahy_B06g085841, Ahy_B05g077806, Ahy_B05g079750, Ahy_B04g069508, Ahy_B03g062596, Ahy_B03g062796, Ahy_B03g064202, Ahy_B03g067241, Ahy_B02g060845, Ahy_B01g053211, Ahy_B01g056070, Ahy_A10g047399, Ahy_A10g048372, Ahy_A09g044875, Ahy_A08g037552, Ahy_A08g038780, Ahy_A08g039552, Ahy_A07g033191, Ahy_A07g033190, Ahy_A07g034510, Ahy_A07g034511, Ahy_A07g036033, Ahy_A06g026622, Ahy_A06g030714, Ahy_A06g030780, Ahy_A05g024646, Ahy_A05g025216, Ahy_A04g021171, Ahy_A03g010926, Ahy_A03g011129, Ahy_A03g012662, Ahy_A03g014140, Ahy_A03g015795, Ahy_A03g016913, Ahy_A02g007044, Ahy_A01g000754, Ahy_A01g003301
Homeobox KN domain: A0A444WSL3, Ahy_B10g104517, Ahy_B10g105861, Ahy_B07g088291, Ahy_B06g085633, Ahy_B06g085870, Ahy_B06g085841, Ahy_B05g077806, Ahy_B04g069508, Ahy_B03g062596, Ahy_B03g062796, Ahy_B03g064202, Ahy_B03g067241, Ahy_B02g060845, Ahy_B01g056070, Ahy_A10g047399, Ahy_A10g048372, Ahy_A09g044875, Ahy_A08g037552, Ahy_A08g038780, Ahy_A07g033191, Ahy_A07g034510, Ahy_A07g034511, Ahy_A06g030714, Ahy_A06g030780, Ahy_A05g024646, Ahy_A05g025216, Ahy_A04g021171, Ahy_A03g011129, Ahy_A03g012662, Ahy_A03g015795, Ahy_A03g016913, Ahy_A02g007044, Ahy_A01g000754
Homeobox KN domain: Ahy_B10g104517, Ahy_B10g105861, Ahy_B07g088291, Ahy_B06g085633, Ahy_B06g085870, Ahy_B06g085841, Ahy_B04g069508, Ahy_B03g062796, Ahy_B03g064202, Ahy_B03g067241, Ahy_B02g060845, Ahy_B01g056070, Ahy_A10g048372, Ahy_A09g044875, Ahy_A08g037552, Ahy_A08g038780, Ahy_A07g033191, Ahy_A07g034510, Ahy_A07g034511, Ahy_A06g030714, Ahy_A06g030780, Ahy_A05g024646, Ahy_A05g025216, Ahy_A04g021171, Ahy_A03g012662, Ahy_A03g015795, Ahy_A03g016913, Ahy_A02g007044, Ahy_A01g000754
Homeobox KN domain: Ahy_B10g104517, Ahy_B10g105861, Ahy_B07g088291, Ahy_B06g085633, Ahy_B06g085870, Ahy_B06g085841, Ahy_B04g069508, Ahy_B03g062796, Ahy_B02g060845, Ahy_B01g056070, Ahy_A08g037552, Ahy_A08g038780, Ahy_A07g033191, Ahy_A07g034510, Ahy_A06g030714, Ahy_A06g030780, Ahy_A05g024646, Ahy_A04g021171, Ahy_A03g012662, Ahy_A03g015795, Ahy_A03g016913, Ahy_A02g007044, Ahy_A01g000754
Homeobox KN domain: Ahy_B07g088291, Ahy_B06g085633, Ahy_B06g085870, Ahy_B06g085841, Ahy_B04g069508, Ahy_B02g060845, Ahy_B01g056070, Ahy_A08g038780, Ahy_A07g033191, Ahy_A07g034510, Ahy_A06g030714, Ahy_A06g030780, Ahy_A05g024646, Ahy_A04g021171, Ahy_A03g012662, Ahy_A03g015795, Ahy_A02g007044, Ahy_A01g000754
The MEINOX region is comprised of two domains, KNOX1 and KNOX2. KNOX1 plays a role in suppressing target gene expression. KNOX2, essential for function, is thought to be necessary for homo-dimerisation PUBMED:11549765., and Floral whorl morphogenesis: Ahy_B07g088291, Ahy_B06g085870, Ahy_B06g085841, Ahy_B04g069508, Ahy_B02g060845, Ahy_B01g056070, Ahy_A06g030714, Ahy_A06g030780, Ahy_A04g021171, Ahy_A03g012662, Ahy_A02g007044, Ahy_A01g000754
Floral whorl morphogenesis, and The MEINOX region is comprised of two domains, KNOX1 and KNOX2. KNOX1 plays a role in suppressing target gene expression. KNOX2, essential for function, is thought to be necessary for homo-dimerisation PUBMED:11549765.: Ahy_B07g088291, Ahy_B06g085870, Ahy_B02g060845, Ahy_A06g030780, Ahy_A04g021171, Ahy_A02g007044
Domain associated with HOX domains, and The MEINOX region is comprised of two domains, KNOX1 and KNOX2. KNOX1 plays a role in suppressing target gene expression. KNOX2, essential for function, is thought to be necessary for homo-dimerisation PUBMED:11549765.: Ahy_B10g104517, Ahy_B10g105861, Ahy_B03g062796, Ahy_A08g037552, Ahy_A03g016913
Berberine/berberine-like, and Hydrogen peroxide: Ahy_B10g105104, Ahy_B09g094511, Ahy_B04g069847, Ahy_A04g017618, Ahy_A03g010437
Homeobox associated leucin zipper: A0A444WUH4, Ahy_B08g090953, Ahy_B06g080139, Ahy_B05g079750, Ahy_B01g053211, Ahy_A07g033190, Ahy_A07g036033, Ahy_A06g026622, Ahy_A03g014140, Ahy_A01g003301
Homeobox associated leucin zipper: A0A444WUH4, Ahy_B08g090953, Ahy_B01g053211, Ahy_A06g026622, Ahy_A01g003301
Mixed, incl. Homeobox KN domain, and Domain associated with HOX domains: Ahy_B01g052554, Ahy_B01g055089, Ahy_A04g020826, Ahy_A03g011191, Ahy_A01g004847
Helix-turn-helix motif, and Heat shock transcription factor family: Ahy_B10g103752, Ahy_B09g100163, Ahy_B05g076640, Ahy_B03g062288, Ahy_B01g056995, Ahy_A10g049049, Ahy_A09g042395, Ahy_A07g031183, Ahy_A05g022148, Ahy_A03g010628, Ahy_A02g005283, Ahy_A02g009696, Ahy_A01g000041
Helix-turn-helix motif, and Heat shock transcription factor family: Ahy_B10g103752, Ahy_B09g100163, Ahy_B05g076640, Ahy_A10g049049, Ahy_A09g042395, Ahy_A05g022148
Mixed, incl. Pheophytinase, chloroplastic, and Kelch: Ahy_B10g106284, Ahy_B06g079892, Ahy_B06g083091, Ahy_B02g057265, Ahy_A06g026364, Ahy_A03g016025, Ahy_A01g004073
NUDIX hydrolase domain, and peptidyl-L-cysteine S-palmitoylation: Ahy_B09g098467, Ahy_B07g087544, Ahy_B06g082539, Ahy_B06g082825, Ahy_B06g083538, Ahy_B05g076336, Ahy_B05g077243, Ahy_B05g077392, Ahy_B05g078135, Ahy_B04g068967, Ahy_B04g068966, Ahy_B04g069636, Ahy_B04g070122, Ahy_B03g064845, Ahy_B03g065092, Ahy_B03g068443, Ahy_B01g053542, Ahy_B01g053627, Ahy_A10g051132, Ahy_A09g042807, Ahy_A07g032204, Ahy_A07g034736, Ahy_A07g035407, Ahy_A06g025906, Ahy_A06g030403, Ahy_A04g020545, Ahy_A04g021058, Ahy_A04g021623, Ahy_A03g016802, Ahy_A01g000670, Ahy_A01g002937, Ahy_A01g004580
NUDIX hydrolase domain, and peptidyl-L-cysteine S-palmitoylation: Ahy_B09g098467, Ahy_B07g087544, Ahy_B06g082825, Ahy_B06g083538, Ahy_B05g076336, Ahy_B05g077392, Ahy_B05g078135, Ahy_B04g068967, Ahy_B04g068966, Ahy_B04g069636, Ahy_B04g070122, Ahy_B03g064845, Ahy_B03g065092, Ahy_B03g068443, Ahy_B01g053627, Ahy_A10g051132, Ahy_A09g042807, Ahy_A07g032204, Ahy_A07g034736, Ahy_A06g025906, Ahy_A06g030403, Ahy_A04g021058, Ahy_A04g021623, Ahy_A03g016802, Ahy_A01g000670, Ahy_A01g002937, Ahy_A01g004580
NUDIX hydrolase domain, and ATPase, AFG1-like: Ahy_B09g098467, Ahy_B07g087544, Ahy_B05g076336, Ahy_B05g077392, Ahy_B05g078135, Ahy_B04g068967, Ahy_B04g068966, Ahy_B04g069636, Ahy_B04g070122, Ahy_B03g068443, Ahy_B01g053627, Ahy_A10g051132, Ahy_A09g042807, Ahy_A07g032204, Ahy_A07g034736, Ahy_A06g030403, Ahy_A04g021058, Ahy_A04g021623, Ahy_A03g016802, Ahy_A01g000670, Ahy_A01g002937, Ahy_A01g004580
Peptidase family M49, and Pre-nudix hydrolase domain: Ahy_B09g098467, Ahy_B07g087544, Ahy_B05g076336, Ahy_B04g068967, Ahy_B04g068966, Ahy_B04g069636, Ahy_B04g070122, Ahy_B03g068443, Ahy_B01g053627, Ahy_A10g051132, Ahy_A07g032204, Ahy_A04g021058, Ahy_A04g021623, Ahy_A03g016802, Ahy_A01g000670, Ahy_A01g002937, Ahy_A01g004580
Peptidase family M49, and Pre-nudix hydrolase domain: Ahy_B09g098467, Ahy_B04g068967, Ahy_B04g068966, Ahy_B04g069636, Ahy_B04g070122, Ahy_B01g053627, Ahy_A07g032204, Ahy_A04g021623, Ahy_A03g016802, Ahy_A01g002937, Ahy_A01g004580
Mixed, incl. RNA pyrophosphohydrolase RppH, and GDP-mannose hydrolase activity: Ahy_B09g098467, Ahy_B04g070122, Ahy_B01g053627, Ahy_A07g032204, Ahy_A03g016802, Ahy_A01g002937
O-methyltransferase domain: A0A444WN16, A0A444WN25, A0A444WN56, A0A444WNI1, Ahy_B10g102512, Ahy_B10g104423, Ahy_B10g106470, Ahy_B08g089356, Ahy_B08g090283, Ahy_B07g087196, Ahy_B07g087212, Ahy_B07g087183, Ahy_B07g087199, Ahy_B07g087191, Ahy_B07g087235, Ahy_B07g087220, Ahy_B07g087181, Ahy_B07g087359, Ahy_B04g073153, Ahy_B04g073159, Ahy_B04g073156, Ahy_B04g073150, Ahy_B04g073151, Ahy_B03g063158, Ahy_B03g066738, Ahy_B03g066730, Ahy_B03g066731, Ahy_B03g066734, Ahy_B01g053539, Ahy_A10g046805, Ahy_A10g048462, Ahy_A09g046595, Ahy_A08g040436, Ahy_A08g040902, Ahy_A07g032616, Ahy_A07g032634, Ahy_A07g032649, Ahy_A07g032644, Ahy_A07g032592, Ahy_A07g032611, Ahy_A07g032817, Ahy_A07g037057, Ahy_A05g023892, Ahy_A04g017438, Ahy_A04g017441, Ahy_A04g017436, Ahy_A04g017439, Ahy_A04g017527, Ahy_A04g017524, Ahy_A04g017522, Ahy_A04g017543, Ahy_A03g010149, Ahy_A03g015177, Ahy_A03g015175, Ahy_A03g015170, Ahy_A01g002975
Dimerisation domain: A0A444WN16, A0A444WN25, A0A444WN56, A0A444WNI1, Ahy_B08g089356, Ahy_B08g090283, Ahy_B07g087196, Ahy_B07g087212, Ahy_B07g087183, Ahy_B07g087199, Ahy_B07g087191, Ahy_B07g087181, Ahy_B07g087359, Ahy_B04g073159, Ahy_B04g073156, Ahy_B04g073150, Ahy_B04g073151, Ahy_B03g063158, Ahy_B03g066738, Ahy_B03g066730, Ahy_B03g066734, Ahy_A10g048462, Ahy_A09g046595, Ahy_A08g040902, Ahy_A07g032616, Ahy_A07g032649, Ahy_A07g032644, Ahy_A07g032592, Ahy_A07g032611, Ahy_A07g032817, Ahy_A05g023892, Ahy_A04g017438, Ahy_A04g017436, Ahy_A04g017439, Ahy_A04g017527, Ahy_A04g017524, Ahy_A04g017522, Ahy_A04g017543, Ahy_A03g015177, Ahy_A03g015175, Ahy_A03g015170
O-methyltransferase domain: A0A444WN16, A0A444WN56, A0A444WNI1, Ahy_B08g089356, Ahy_B08g090283, Ahy_B07g087196, Ahy_B07g087212, Ahy_B07g087183, Ahy_B07g087199, Ahy_B07g087191, Ahy_B07g087181, Ahy_B07g087359, Ahy_B04g073159, Ahy_B04g073156, Ahy_B04g073150, Ahy_B04g073151, Ahy_B03g066730, Ahy_B03g066734, Ahy_A10g048462, Ahy_A09g046595, Ahy_A08g040902, Ahy_A07g032616, Ahy_A07g032644, Ahy_A07g032611, Ahy_A07g032817, Ahy_A05g023892, Ahy_A04g017438, Ahy_A04g017436, Ahy_A04g017439, Ahy_A04g017527, Ahy_A04g017524, Ahy_A04g017522, Ahy_A04g017543, Ahy_A03g015177, Ahy_A03g015175, Ahy_A03g015170
O-methyltransferase domain: A0A444WN16, A0A444WNI1, Ahy_B08g090283, Ahy_B07g087196, Ahy_B07g087212, Ahy_B07g087183, Ahy_B07g087191, Ahy_B07g087181, Ahy_B07g087359, Ahy_B04g073159, Ahy_B04g073156, Ahy_B04g073150, Ahy_B04g073151, Ahy_B03g066734, Ahy_A10g048462, Ahy_A09g046595, Ahy_A08g040902, Ahy_A07g032616, Ahy_A07g032644, Ahy_A07g032611, Ahy_A07g032817, Ahy_A05g023892, Ahy_A04g017438, Ahy_A04g017436, Ahy_A04g017527, Ahy_A04g017524, Ahy_A04g017522, Ahy_A04g017543, Ahy_A03g015175, Ahy_A03g015170
O-methyltransferase domain: A0A444WN16, Ahy_B08g090283, Ahy_B07g087196, Ahy_B07g087212, Ahy_B07g087183, Ahy_B07g087191, Ahy_B07g087359, Ahy_B04g073159, Ahy_B04g073156, Ahy_B04g073150, Ahy_B04g073151, Ahy_B03g066734, Ahy_A10g048462, Ahy_A09g046595, Ahy_A07g032616, Ahy_A07g032611, Ahy_A07g032817, Ahy_A05g023892, Ahy_A04g017438, Ahy_A04g017436, Ahy_A04g017527, Ahy_A04g017524, Ahy_A04g017543, Ahy_A03g015170
O-methyltransferase domain: A0A444WN16, Ahy_B07g087196, Ahy_B07g087191, Ahy_B07g087359, Ahy_B04g073159, Ahy_B04g073150, Ahy_B04g073151, Ahy_B03g066734, Ahy_A07g032616, Ahy_A07g032611, Ahy_A07g032817, Ahy_A05g023892, Ahy_A04g017438, Ahy_A04g017436, Ahy_A04g017527, Ahy_A04g017524, Ahy_A04g017543, Ahy_A03g015170
O-methyltransferase domain: A0A444WN16, Ahy_B07g087196, Ahy_B07g087191, Ahy_B04g073150, Ahy_B04g073151, Ahy_B03g066734, Ahy_A07g032611, Ahy_A07g032817, Ahy_A05g023892, Ahy_A04g017436, Ahy_A04g017527, Ahy_A04g017524
O-methyltransferase domain: A0A444WN16, Ahy_B07g087191, Ahy_B04g073150, Ahy_B03g066734, Ahy_A04g017436, Ahy_A04g017524
Mixed, incl. Maf-like protein, and Alkaloid metabolic process: Ahy_B10g102512, Ahy_B04g073153, Ahy_B01g053539, Ahy_A08g040436, Ahy_A07g037057, Ahy_A03g010149, Ahy_A01g002975
Ribonuclease E/G, and Alpha-N-methyltransferase NTM1: Ahy_B07g086833, Ahy_B06g085922, Ahy_B03g062137, Ahy_A10g051216, Ahy_A07g032942
Nicotinamidase 1, and Alkaloid metabolic process: Ahy_B10g104424, Ahy_B08g091987, Ahy_B03g063338, Ahy_A10g048463, Ahy_A06g026709, Ahy_A03g011184, Ahy_A03g011821
Mixed, incl. Programmed cell death protein 2, C-terminal, and D-ala D-ala ligase N-terminus: Ahy_B10g100544, Ahy_B10g100976, Ahy_B09g099532, Ahy_B04g070893, Ahy_B04g071272, Ahy_B04g071732, Ahy_B01g053884, Ahy_A10g051028, Ahy_A10g051275, Ahy_A09g041780, Ahy_A07g033107, Ahy_A04g018928, Ahy_A04g019912, Ahy_A02g007509, Ahy_A01g002706
Programmed cell death protein 2, C-terminal: Ahy_B10g100544, Ahy_B10g100976, Ahy_B04g070893, Ahy_A10g051275, Ahy_A04g019912
Mixed, incl. D-ala D-ala ligase N-terminus, and Creatine metabolism: Ahy_B09g099532, Ahy_B04g071272, Ahy_B04g071732, Ahy_A09g041780, Ahy_A07g033107, Ahy_A04g018928, Ahy_A02g007509
Mixed, incl. Glycoside hydrolase, family 79, and Lipid binding protein BPI/LBP: A0A444WNF1, Ahy_B10g100400, Ahy_B10g100829, Ahy_B10g103326, Ahy_B09g099551, Ahy_B09g099562, Ahy_B08g089036, Ahy_B08g089368, Ahy_B08g093380, Ahy_B07g088199, Ahy_B07g088603, Ahy_B07g088730, Ahy_B06g085831, Ahy_B05g076372, Ahy_B05g076979, Ahy_B05g077455, Ahy_B05g078428, Ahy_B04g069738, Ahy_B04g069740, Ahy_B03g062558, Ahy_B03g063940, Ahy_B03g064872, Ahy_B03g066927, Ahy_B01g052251, Ahy_B01g055215, Ahy_B01g055216, Ahy_B01g055214, Ahy_B01g055291, Ahy_A10g049134, Ahy_A10g049290, Ahy_A10g050940, Ahy_A09g046739, Ahy_A08g037872, Ahy_A08g041185, Ahy_A08g041280, Ahy_A07g031239, Ahy_A07g031359, Ahy_A07g031700, Ahy_A07g034551, Ahy_A07g037157, Ahy_A06g027140, Ahy_A05g022249, Ahy_A05g024285, Ahy_A04g017229, Ahy_A04g017265, Ahy_A04g020964, Ahy_A03g010890, Ahy_A03g012427, Ahy_A03g013414, Ahy_A01g000121, Ahy_A01g000168, Ahy_A01g000472, Ahy_A01g001285, Ahy_A01g001344, Ahy_A01g004676
Mixed, incl. Lipid binding protein BPI/LBP, and Sterile alpha motif.: A0A444WNF1, Ahy_B10g100829, Ahy_B10g103326, Ahy_B09g099551, Ahy_B09g099562, Ahy_B08g089036, Ahy_B08g089368, Ahy_B07g088199, Ahy_B07g088603, Ahy_B07g088730, Ahy_B06g085831, Ahy_B05g076372, Ahy_B05g077455, Ahy_B04g069738, Ahy_B04g069740, Ahy_B03g062558, Ahy_B03g063940, Ahy_B03g066927, Ahy_B01g052251, Ahy_B01g055215, Ahy_B01g055216, Ahy_B01g055214, Ahy_A10g049134, Ahy_A10g050940, Ahy_A09g046739, Ahy_A08g037872, Ahy_A08g041185, Ahy_A07g031239, Ahy_A07g031359, Ahy_A07g031700, Ahy_A07g037157, Ahy_A06g027140, Ahy_A05g022249, Ahy_A05g024285, Ahy_A04g017229, Ahy_A04g017265, Ahy_A03g010890, Ahy_A03g012427, Ahy_A01g000121, Ahy_A01g001344, Ahy_A01g004676
Mixed, incl. Lipid binding protein BPI/LBP, and Lipocalin family conserved site: Ahy_B10g100829, Ahy_B10g103326, Ahy_B09g099551, Ahy_B09g099562, Ahy_B07g088199, Ahy_B07g088603, Ahy_B07g088730, Ahy_B06g085831, Ahy_B05g077455, Ahy_B04g069738, Ahy_B04g069740, Ahy_B03g062558, Ahy_B03g066927, Ahy_B01g052251, Ahy_B01g055215, Ahy_B01g055216, Ahy_B01g055214, Ahy_A10g049134, Ahy_A10g050940, Ahy_A09g046739, Ahy_A08g037872, Ahy_A07g031239, Ahy_A07g031359, Ahy_A07g031700, Ahy_A07g037157, Ahy_A05g024285, Ahy_A03g010890, Ahy_A01g000121, Ahy_A01g001344, Ahy_A01g004676
